# Non-homologous end-joining - Saimiri boliviensis boliviensis (Bolivian squirrel monkey)
KEGG pathway sbq03450
Organism: Saimiri boliviensis boliviensis (Bolivian squirrel monkey) (Eukaryotes > Animals > Mammals > Primates)
Derived from the reference map by orthology, which does not show that the pathway is active here.
Class: Genetic Information Processing > Replication and repair

Genes
  DNTT (101034366): DNA nucleotidylexotransferase isoform X1 [K00977; EC 2.7.7.31]
  POLL (101033540): DNA polymerase lambda [K03512; EC 2.7.7.7, 4.2.99.-]
  POLM (101052148): DNA polymerase mu [K03513; EC 2.7.7.7]
  FEN1 (101052511): flap endonuclease 1 [K04799; EC 3.1.-.-]
  PRKDC (101053589): DNA-dependent protein kinase catalytic subunit isoform X1 [K06642; EC 2.7.11.1]
  LIG4 (101042480): DNA ligase 4 [K10777; EC 6.5.1.1]
  MRE11A (101038729): double-strand break repair protein MRE11 [K10865]
  RAD50 (101039094): DNA repair protein RAD50 [K10866; EC 3.6.-.-]
  XRCC6 (101030333): ATP-dependent DNA helicase 2 subunit 1 [K10884]
  XRCC5 (101043517): ATP-dependent DNA helicase 2 subunit 2 [K10885]
  XRCC4 (101038383): DNA-repair protein XRCC4 [K10886]
  DCLRE1C (101039809): DNA cross-link repair 1C protein [K10887; EC 3.1.-.-]
  NHEJ1 (101053600): non-homologous end-joining factor 1 [K10980]
